L-tryptophan biosynthesis in Streptosporangium minutum

Class: Amino-acid biosynthesis. Proteins placed by automatic annotation (unreviewed entries).

Sub-pathway: L-tryptophan from chorismate
Step 1 of 5: anthranilate synthase (EC 4.1.3.27). Genes: CA984_07870 (A0A243RTJ7)
  chorismate + L-glutamine = anthranilate + pyruvate + L-glutamate + H(+) [RHEA:21732]
Step 2 of 5: anthranilate phosphoribosyltransferase (EC 2.4.2.18). Genes: trpD (CA984_30525, A0A243RCA3), trpD (CA984_11850, A0A243RQN8)
  N-(5-phospho-beta-D-ribosyl)anthranilate + diphosphate = 5-phospho-alpha-D-ribose 1-diphosphate + anthranilate [RHEA:11768]
Step 3 of 5: phosphoribosylanthranilate isomerase (EC 5.3.1.24). Genes: trpF (CA984_06210, A0A2C9ZMS0)
  N-(5-phospho-beta-D-ribosyl)anthranilate = 1-(2-carboxyphenylamino)-1-deoxy-D-ribulose 5-phosphate [RHEA:21540]
Step 4 of 5: indole-3-glycerol-phosphate synthase (EC 4.1.1.48). Genes: trpC (CA984_27070, A0A243RES0)
  1-(2-carboxyphenylamino)-1-deoxy-D-ribulose 5-phosphate + H(+) = (1S,2R)-1-C-(indol-3-yl)glycerol 3-phosphate + CO2 + H2O [RHEA:23476]
Step 5 of 5: tryptophan synthase (EC 4.2.1.20). Genes: trpB (CA984_27075, A0A243RER8), trpA (CA984_27080, A0A243RGN6), trpA (CA984_05790, A0A243RUA5), trpB (CA984_05785, A0A243RUC9)
  (1S,2R)-1-C-(indol-3-yl)glycerol 3-phosphate + L-serine = D-glyceraldehyde 3-phosphate + L-tryptophan + H2O [RHEA:10532]
